# Protein biosynthesis > aminoacyl-tRNA synthetase activities > glutamyl-tRNA-dependent amidotransferase complex > GatC component

Organism: Galdieria sulphuraria
Source: MapMan bin assignment (Mercator4 X4, Ensembl Plants 39)

Genes assigned to this bin (1):
- Gasu_06550 (bifunctional aspartyl-tRNA(Asn) / glutamyl-tRNA (Gln) amidotransferase subunit A)

Identifier: 17.2.8.3
Parent bin: Protein biosynthesis > aminoacyl-tRNA synthetase activities > glutamyl-tRNA-dependent amidotransferase complex
